Organism: Triticum aestivum
Source: MapMan bin assignment (PLAZA 5.0)

Genes assigned to this bin (15):
LOC100037550, LOC123043494, LOC123043787, LOC123045324, LOC123051361, LOC123051630, LOC123061011, LOC123069584, LOC123072286, LOC123078069, LOC123181808, LOC123187308, LOC123187574, TraesCS1B03G0698700, TraesCS2A03G0713500

MapMan bin: External stimuli response > pathogen > pattern-triggered immunity (PTI) network > fungal elicitor response > protein kinase (PBL27/RLCK185)
Identifier: 26.9.1.2.3
Parent bin: External stimuli response > pathogen > pattern-triggered immunity (PTI) network > fungal elicitor response
